Fatty acid degradation - Flavobacterium indicum
KEGG pathway fin00071
Organism: Flavobacterium indicum (Prokaryotes > Bacteria > Bacteroidota > Flavobacterium)
The steps and any description are KEGG's general ones. This genome's genes are matched to them by orthology.
Class: Metabolism > Lipid metabolism

## Reactions
- (S)-3-Hydroxyhexadecanoyl-CoA <=> 3-Oxopalmitoyl-CoA. (S)-3-Hydroxyhexadecanoyl-CoA + NAD+ <=> 3-Oxopalmitoyl-CoA + NADH + H+ (R04737, EC 1.1.1.35). Catalysed by 3-hydroxyacyl-CoA dehydrogenase: KQS_04020.
- 3-Oxopalmitoyl-CoA <=> Tetradecanoyl-CoA + Acetyl-CoA. Tetradecanoyl-CoA + Acetyl-CoA <=> CoA + 3-Oxopalmitoyl-CoA (R03991, EC 2.3.1.16). Catalysed by acetyl-CoA acyltransferase: KQS_04015.
- (S)-3-Hydroxytetradecanoyl-CoA <=> 3-Oxotetradecanoyl-CoA. (S)-3-Hydroxytetradecanoyl-CoA + NAD+ <=> 3-Oxotetradecanoyl-CoA + NADH (R04739, EC 1.1.1.35). Catalysed by 3-hydroxyacyl-CoA dehydrogenase: KQS_04020.
- 3-Oxotetradecanoyl-CoA <=> Lauroyl-CoA + Acetyl-CoA. Lauroyl-CoA + Acetyl-CoA <=> CoA + 3-Oxotetradecanoyl-CoA (R03858, EC 2.3.1.16). Catalysed by acetyl-CoA acyltransferase: KQS_04015.
- (S)-3-Hydroxydodecanoyl-CoA <=> 3-Oxododecanoyl-CoA. (S)-3-Hydroxydodecanoyl-CoA + NAD+ <=> 3-Oxododecanoyl-CoA + NADH + H+ (R04741, EC 1.1.1.35). Catalysed by 3-hydroxyacyl-CoA dehydrogenase: KQS_04020.
- 3-Oxododecanoyl-CoA <=> Decanoyl-CoA + Acetyl-CoA. Decanoyl-CoA + Acetyl-CoA <=> CoA + 3-Oxododecanoyl-CoA (R04742, EC 2.3.1.16). Catalysed by acetyl-CoA acyltransferase: KQS_04015.
- (S)-Hydroxydecanoyl-CoA <=> 3-Oxodecanoyl-CoA. (S)-Hydroxydecanoyl-CoA + NAD+ <=> 3-Oxodecanoyl-CoA + NADH + H+ (R04743, EC 1.1.1.35). Catalysed by 3-hydroxyacyl-CoA dehydrogenase: KQS_04020.
- 3-Oxodecanoyl-CoA <=> Octanoyl-CoA + Acetyl-CoA. Octanoyl-CoA + Acetyl-CoA <=> CoA + 3-Oxodecanoyl-CoA (R03778, EC 2.3.1.16). Catalysed by acetyl-CoA acyltransferase: KQS_04015.
- (S)-3-Hydroxyoctanoyl-CoA <=> 3-Oxooctanoyl-CoA. (S)-3-Hydroxyoctanoyl-CoA + NAD+ <=> 3-Oxooctanoyl-CoA + NADH + H+ (R04745, EC 1.1.1.35). Catalysed by 3-hydroxyacyl-CoA dehydrogenase: KQS_04020.
- 3-Oxooctanoyl-CoA <=> Hexanoyl-CoA + Acetyl-CoA. Hexanoyl-CoA + Acetyl-CoA <=> CoA + 3-Oxooctanoyl-CoA (R04747, EC 2.3.1.16). Catalysed by acetyl-CoA acyltransferase: KQS_04015.
- (S)-Hydroxyhexanoyl-CoA <=> 3-Oxohexanoyl-CoA. (S)-Hydroxyhexanoyl-CoA + NAD+ <=> 3-Oxohexanoyl-CoA + NADH + H+ (R04748, EC 1.1.1.35). Catalysed by 3-hydroxyacyl-CoA dehydrogenase: KQS_04020.
- 3-Oxohexanoyl-CoA <=> Butanoyl-CoA + Acetyl-CoA. Acetyl-CoA + Butanoyl-CoA <=> CoA + 3-Oxohexanoyl-CoA (R01177, EC 2.3.1.16, 2.3.1.9). Catalysed by acetyl-CoA C-acetyltransferase: KQS_06200; acetyl-CoA acyltransferase: KQS_04015.
- (S)-3-Hydroxybutanoyl-CoA <=> Acetoacetyl-CoA. (S)-3-Hydroxybutanoyl-CoA + NAD+ <=> Acetoacetyl-CoA + NADH + H+ (R01975, EC 1.1.1.35). Catalysed by 3-hydroxyacyl-CoA dehydrogenase: KQS_04020.
- Acetoacetyl-CoA <=> Acetyl-CoA. 2 Acetyl-CoA <=> CoA + Acetoacetyl-CoA (R00238, EC 2.3.1.16, 2.3.1.9). Catalysed by acetyl-CoA C-acetyltransferase: KQS_06200; acetyl-CoA acyltransferase: KQS_04015.
- Hexadecanoic acid <=> Palmitoyl-CoA. ATP + Hexadecanoic acid + CoA <=> AMP + Palmitoyl-CoA + Diphosphate (R01280, EC 6.2.1.3). Catalysed by long-chain-fatty-acid---CoA ligase: fadD (KQS_04030).
- Glutaryl-CoA => Crotonoyl-CoA. Glutaryl-CoA + FAD <=> FADH2 + Crotonoyl-CoA + CO2 (R02487, EC 1.3.8.6). Catalysed by glutaryl-CoA dehydrogenase: gcdH (KQS_01045).

## Modules complete in this genome
- beta-Oxidation, acyl-CoA synthesis (M00086)
